L-homocysteine biosynthesis in Hypsizygus marmoreus

Class: Amino-acid biosynthesis. Proteins placed by automatic annotation (unreviewed entries).

Sub-pathway: L-homocysteine from S-adenosyl-L-homocysteine
Step 1 of 1: adenosylhomocysteinase (EC 3.13.2.1). Genes: pi047 (Hypma_003439, A0A369J245)
  S-adenosyl-L-homocysteine + H2O = L-homocysteine + adenosine [RHEA:21708]
